Menaquinone biosynthesis in Xenorhabdus eapokensis

Class: Quinol/quinone metabolism. Proteins placed by automatic annotation (unreviewed entries).

Sub-pathway: menaquinol from 1,4-dihydroxy-2-naphthoate
Step 1 of 2: 1,4-dihydroxy-2-naphthoate polyprenyltransferase (EC 2.5.1.74). Genes: menA (Xedl_02605, A0A1Q5TNU5)
  an all-trans-polyprenyl diphosphate + 1,4-dihydroxy-2-naphthoate + H(+) = a 2-demethylmenaquinol + CO2 + diphosphate [RHEA:26478]
Step 2 of 2: demethylmenaquinone methyltransferase (EC 2.1.1.163); 2-methoxy-6-polyprenyl-1,4-benzoquinol methylase (EC 2.1.1.201). Genes: ubiE (Xedl_02311, A0A1Q5TR22)
  a 2-demethylmenaquinol + S-adenosyl-L-methionine = a menaquinol + S-adenosyl-L-homocysteine + H(+) [RHEA:42640]
  a 2-methoxy-6-(all-trans-polyprenyl)benzene-1,4-diol + S-adenosyl-L-methionine = a 5-methoxy-2-methyl-3-(all-trans-polyprenyl)benzene-1,4-diol + S-adenosyl-L-homocysteine + H(+) [RHEA:28286]

Not placed at a step:
Member: o-succinylbenzoate synthase (EC 4.2.1.113). Genes: menC (Xedl_00052, A0A1Q5TZE1)
  (1R,6R)-6-hydroxy-2-succinyl-cyclohexa-2,4-diene-1-carboxylate = 2-succinylbenzoate + H2O [RHEA:10196]
Member: 2-succinyl-5-enolpyruvyl-6-hydroxy-3-cyclohexene-1-carboxylic-acid synthase (EC 2.2.1.9). Genes: menD (Xedl_00049, A0A1Q5TZC5)
  isochorismate + 2-oxoglutarate + H(+) = 5-enolpyruvoyl-6-hydroxy-2-succinyl-cyclohex-3-ene-1-carboxylate + CO2 [RHEA:25593]
Member: 2-succinyl-6-hydroxy-2,4-cyclohexadiene-1-carboxylate synthase (EC 4.2.99.20). Genes: menH (Xedl_00050, A0A1Q5TZC7)
  5-enolpyruvoyl-6-hydroxy-2-succinyl-cyclohex-3-ene-1-carboxylate = (1R,6R)-6-hydroxy-2-succinyl-cyclohexa-2,4-diene-1-carboxylate + pyruvate [RHEA:25597]
Member: 1,4-dihydroxy-2-naphthoyl-CoA synthase (EC 4.1.3.36). Genes: menB (Xedl_00051, A0A1Q5TZC3)
  2-succinylbenzoyl-CoA + H(+) = 1,4-dihydroxy-2-naphthoyl-CoA + H2O [RHEA:26562]
